# Nucleotide metabolism > purines > extracellular ATP > apyrase (APY)

Organism: Triticum dicoccoides
Source: MapMan bin assignment (PLAZA 5.0)

Genes assigned to this bin (2):
- LOC119315112 (probable apyrase 6)
- TRIDC6BG019260

Identifier: 6.1.6.2
Parent bin: Nucleotide metabolism > purines > extracellular ATP
